Pathway: Viral carcinogenesis - Phyllostomus hastatus (greater spear-nosed bat)
KEGG pathway phas05203
Organism: Phyllostomus hastatus (greater spear-nosed bat) (Eukaryotes > Animals > Mammals > Chiroptera)
Genes are placed on KEGG's reference pathway by orthology. The organism may not use every step.
Class: Human Diseases > Cancer: overview

There is a strong association between viruses and the development of human malignancies. We now know that at least six human viruses, Epstein-Barr virus (EBV), hepatitis B virus (HBV), hepatitis C virus (HCV), human papilloma virus (HPV), human T-cell lymphotropic virus (HTLV-1) and Kaposi's associated sarcoma virus (KSHV) contribute to 10-15% of the cancers worldwide. Via expression of many potent oncoproteins, these tumor viruses promote an aberrant cell-proliferation via modulating cellular cell-signaling pathways and escape from cellular defense system such as blocking apoptosis. Human tumor virus oncoproteins can also disrupt pathways that are necessary for the maintenance of the integrity of host cellular genome. Viruses that encode such activities can contribute to initiation as well as progression of human cancers.

Interactions and regulation (reference wiring, genes placed by orthology):
* Key: -> activation, -| inhibition, => induced expression, =| repressed expression, --- binding, -+- dissociation, ..> indirect effect, -/- lost interaction, ... state change.
* MDM2 -| TP53
* CREBBP/EP300 -| TP53
* PSMC1 -| RB1

Genes:
* PKM (123825101): pyruvate kinase PKM isoform X1 [K00873; EC 2.7.1.40]
* PIK3CA (123826750): phosphatidylinositol 4,5-bisphosphate 3-kinase catalytic subunit alpha isoform [K00922; EC 2.7.1.153]
* PIK3CB (123830565): phosphatidylinositol 4,5-bisphosphate 3-kinase catalytic subunit beta isoform isoform X1 [K00922; EC 2.7.1.153]
* PIK3CD (123831922): phosphatidylinositol 4,5-bisphosphate 3-kinase catalytic subunit delta isoform isoform X1 [K00922; EC 2.7.1.153]
* CDK1 (123820943): cyclin-dependent kinase 1 [K02087; EC 2.7.11.22, 2.7.11.23]
* CDK4 (123812897): cyclin-dependent kinase 4 [K02089; EC 2.7.11.22]
* CDK6 (123811100): cyclin-dependent kinase 6 [K02091; EC 2.7.11.22]
* ATP6V0D1 (123806009): V-type proton ATPase subunit d 1 [K02146]
* ATP6V0D2 (123825792): V-type proton ATPase subunit d 2 [K02146]
* BAD (123829336): bcl2-associated agonist of cell death [K02158]
* BAX (123830279): apoptosis regulator BAX [K02159]
* CASP3 (123807416): caspase-3 [K02187; EC 3.4.22.56]
* CDK2 (123813020): cyclin-dependent kinase 2 isoform X1 [K02206; EC 2.7.11.22]
* CHEK1 (123832554): serine/threonine-protein kinase Chk1 [K02216; EC 2.7.11.1]
* POLB (123807739): DNA polymerase beta isoform X1 [K02330; EC 2.7.7.7, 4.2.99.-]
* NFKB1 (123806785): nuclear factor NF-kappa-B p105 subunit isoform X1 [K02580]
* PIK3R1 (123824527): phosphatidylinositol 3-kinase regulatory subunit alpha isoform X1 [K02649]
* PIK3R2 (123828291): phosphatidylinositol 3-kinase regulatory subunit beta [K02649]
* 123832298: phosphatidylinositol 3-kinase regulatory subunit gamma isoform X1 [K02649]
* HRAS (123807317): GTPase HRas isoform X1 [K02833]
* PSMC1 (123807991): 26S proteasome regulatory subunit T2 [K03062]
* TBPL2 (123808750): TATA box-binding protein-like 2 [K03120]
* TBP (123821521): TATA-box-binding protein [K03120]
* TBPL1 (123821542): TATA box-binding protein-like 1 [K03120]
* GTF2A1 (123808136): transcription initiation factor IIA subunit 1 [K03122]
* GTF2A1L (123811872): TFIIA-alpha and beta-like factor isoform X1 [K03122]
* GTF2A2 (123808823): transcription initiation factor IIA subunit 2 isoform X1 [K03123]
* GTF2B (123816460): transcription initiation factor IIB isoform X1 [K03124]
* GTF2E1 (123827515): general transcription factor IIE subunit 1 [K03136]
* GTF2E2 (123807516): transcription initiation factor IIE subunit beta [K03137]
* GTF2H1 (123809994): general transcription factor IIH subunit 1 [K03141]
* 123824895: general transcription factor IIH subunit 2 [K03142]
* GTF2H3 (123823100): general transcription factor IIH subunit 3 isoform X1 [K03143]
* GTF2H4 (123810331): general transcription factor IIH subunit 4 [K03144]
* LTBR (123810603): tumor necrosis factor receptor superfamily member 3 isoform X1 [K03159]
* TRADD (123806080): tumor necrosis factor receptor type 1-associated DEATH domain protein [K03171]
* TRAF1 (123819750): TNF receptor-associated factor 1 [K03172]
* TRAF2 (123823598): TNF receptor-associated factor 2 isoform X1 [K03173; EC 2.3.2.27]
* TRAF3 (123808159): TNF receptor-associated factor 3 isoform X1 [K03174]
* CDC20 (123831879): cell division cycle protein 20 homolog [K03363]
* SKP2 (123824539): S-phase kinase-associated protein 2 isoform X1 [K03875]
* C3 (123813746): complement C3 [K03990]
* CCR3 (123830630): C-C chemokine receptor type 3 [K04178]
* CCR4 (123830679): C-C chemokine receptor type 4 [K04179]
* CCR5 (123830646): C-C chemokine receptor type 5 [K04180]
* 123830485: C-C chemokine receptor type 8-like [K04183]
* 123830800: LOW QUALITY PROTEIN: C-C chemokine receptor type 8-like [K04183]
* PRKACB (123816440): cAMP-dependent protein kinase catalytic subunit beta isoform X1 [K04345; EC 2.7.11.11]
* PRKACA (123828245): cAMP-dependent protein kinase catalytic subunit alpha [K04345; EC 2.7.11.11]
* GRB2 (123817350): growth factor receptor-bound protein 2 [K04364]
* MAPK1 (123806569): mitogen-activated protein kinase 1 [K04371; EC 2.7.11.24]
* MAPK3 (123825523): mitogen-activated protein kinase 3 [K04371; EC 2.7.11.24]
* ATF4 (123816126): cyclic AMP-dependent transcription factor ATF-4 [K04374]
* SRF (123821969): serum response factor [K04378]
* RAC1 (123810462): ras-related C3 botulinum toxin substrate 1 [K04392]
* CDC42 (123831835): cell division control protein 42 homolog isoform X1 [K04393]
* CASP8 (123824482): caspase-8 isoform X1 [K04398; EC 3.4.22.61]
* MAPKAPK2 (123820667): MAP kinase-activated protein kinase 2 [K04443; EC 2.7.11.1]
* JUN (123831409): transcription factor AP-1 [K04448]
* ATF2 (123808666): cyclic AMP-dependent transcription factor ATF-2 isoform X1 [K04450]
* TP53 (123809443): cellular tumor antigen p53 [K04451]
* NFKB2 (123828689): nuclear factor NF-kappa-B p100 subunit [K04469]
* CREBBP (123807079): CREB-binding protein isoform X1 [K04498; EC 2.3.1.48]
* EP300 (123816025): histone acetyltransferase p300 isoform X1 [K04498; EC 2.3.1.48]
* CCND1 (123829562): G1/S-specific cyclin-D1 [K04503]
* 123824520: transforming protein RhoA-like isoform X1 [K04513]
* RHOA (123830380): transforming protein RhoA [K04513]
* RBL1 (123815084): retinoblastoma-like protein 1 isoform X1 [K04681]
* CDKN2B (123819579): cyclin-dependent kinase 4 inhibitor B [K04685]
* STAT3 (123816770): signal transducer and activator of transcription 3 isoform X1 [K04692]
* IRF9 (123820408): interferon regulatory factor 9 isoform X1 [K04693]
* NFKBIA (123825207): NF-kappa-B inhibitor alpha [K04734]
* RELA (123829518): transcription factor p65 [K04735]
* IL6ST (123819500): interleukin-6 receptor subunit beta [K05060]
* IRF3 (123830327): interferon regulatory factor 3 [K05411]
* ACTN1 (123808033): alpha-actinin-1 isoform X1 [K05699]
* ACTN4 (123823676): alpha-actinin-4 isoform X1 [K05699]
* SRC (123814829): proto-oncogene tyrosine-protein kinase Src isoform X1 [K05704; EC 2.7.10.2]
* PXN (123820917): paxillin isoform X1 [K05760]
* SCIN (123812020): adseverin [K05768]
* GSN (123820247): gelsolin isoform X1 [K05768]
* LYN (123833051): tyrosine-protein kinase Lyn isoform X1 [K05854; EC 2.7.10.2]
* SYK (123815559): tyrosine-protein kinase SYK isoform X1 [K05855; EC 2.7.10.2]
* CREB1 (123828120): cyclic AMP-responsive element-binding protein 1 isoform X1 [K05870]
* RBPJL (123815361): recombining binding protein suppressor of hairless-like protein isoform X1 [K06053]
* RBPJ (123815727): recombining binding protein suppressor of hairless isoform X1 [K06053]
* KAT2A (123816776): histone acetyltransferase KAT2A isoform X1 [K06062; EC 2.3.1.48]
* KAT2B (123830582): histone acetyltransferase KAT2B [K06062; EC 2.3.1.48]
* SNW1 (123808258): SNW domain-containing protein 1 [K06063]
* HDAC2 (123821996): histone deacetylase 2 [K06067; EC 3.5.1.98]
* HDAC1 (123831782): histone deacetylase 1 isoform X1 [K06067; EC 3.5.1.98]
* RB1 (123818741): retinoblastoma-associated protein [K06618]
* 123820004: cyclin-dependent kinase inhibitor 2A [K06621]
* CDKN1B (123812935): cyclin-dependent kinase inhibitor 1B [K06624]
* CDKN1A (123822234): cyclin-dependent kinase inhibitor 1 [K06625]
* CCNE1 (123805874): G1/S-specific cyclin-E1 [K06626]
* CCNE2 (123833091): G1/S-specific cyclin-E2 isoform X1 [K06626]
* CCNA2 (123813988): cyclin-A2 [K06627]
* CCNA1 (123818843): cyclin-A1 [K06627]
* YWHAE (123816661): 14-3-3 protein epsilon isoform X1 [K06630]
* MDM2 (123813040): E3 ubiquitin-protein ligase Mdm2 isoform X1 [K06643; EC 2.3.2.27]
* MAD1L1 (123809412): mitotic spindle assembly checkpoint protein MAD1 [K06679]
* 123810292: patr class I histocompatibility antigen, A-126 alpha chain-like isoform X1 [K06751]
* 123813010: H-2 class I histocompatibility antigen, Q10 alpha chain-like [K06751]
* 123813377: class I histocompatibility antigen, Gogo-C*0203 alpha chain-like isoform X1 [K06751]
* 123813380: patr class I histocompatibility antigen, A-2 alpha chain-like [K06751]
* 123813381: class I histocompatibility antigen, B alpha chain-like [K06751]
* 123813382: patr class I histocompatibility antigen, A-2 alpha chain-like isoform X1 [K06751]
* 123813383: class I histocompatibility antigen, Gogo-C*0202 alpha chain-like [K06751]
* 123813384: patr class I histocompatibility antigen, A-2 alpha chain-like [K06751]
* 123813606: patr class I histocompatibility antigen, A-2 alpha chain-like [K06751]
* 123815167: LOW QUALITY PROTEIN: patr class I histocompatibility antigen, A-126 alpha chain-like [K06751]
* 123816372: popy Class I histocompatibility antigen, A-1 alpha chain-like [K06751]
* 123816992: HLA class I histocompatibility antigen, alpha chain F-like [K06751]
* 123818210: patr class I histocompatibility antigen, A-126 alpha chain-like [K06751]
* 123818211: patr class I histocompatibility antigen, A-2 alpha chain-like isoform X1 [K06751]
* 123818213: class I histocompatibility antigen, Gogo-C*0202 alpha chain-like isoform X1 [K06751]
* 123818217: class I histocompatibility antigen, Gogo-B*0102 alpha chain-like isoform X1 [K06751]
* 123821898: HLA class I histocompatibility antigen, alpha chain G-like isoform X1 [K06751]
* 123822856: patr class I histocompatibility antigen, A-126 alpha chain-like [K06751]
* 123822859: HLA class I histocompatibility antigen, alpha chain G-like [K06751]
* 123822862: patr class I histocompatibility antigen, A-2 alpha chain-like [K06751]
* 123825277: patr class I histocompatibility antigen, A-126 alpha chain-like isoform X1 [K06751]
* 123825288: HLA class I histocompatibility antigen, B alpha chain-like isoform X1 [K06751]
* 123825316: patr class I histocompatibility antigen, A-126 alpha chain-like isoform X1 [K06751]
* 123825325: patr class I histocompatibility antigen, A-2 alpha chain-like [K06751]
* 123825342: patr class I histocompatibility antigen, A-108 alpha chain-like [K06751]
* 123825908: class I histocompatibility antigen, Gogo-B*0201 alpha chain-like isoform X1 [K06751]
* 123825918: patr class I histocompatibility antigen, A-2 alpha chain-like [K06751]
* 123825922: class I histocompatibility antigen, B alpha chain-like isoform X1 [K06751]
* 123825923: patr class I histocompatibility antigen, A-2 alpha chain-like [K06751]
* 123827873: patr class I histocompatibility antigen, A-2 alpha chain-like isoform X1 [K06751]
* 123827876: HLA class I histocompatibility antigen, alpha chain F-like isoform X1 [K06751]
* 123827879: HLA class I histocompatibility antigen, alpha chain F-like [K06751]
* 123827882: patr class I histocompatibility antigen, A-126 alpha chain-like [K06751]
* 123827889: class I histocompatibility antigen, Gogo-C*0203 alpha chain-like [K06751]
* 123828142: patr class I histocompatibility antigen, A-126 alpha chain-like isoform X1 [K06751]
* 123828143: patr class I histocompatibility antigen, A-2 alpha chain-like [K06751]
* 123828144: patr class I histocompatibility antigen, A-126 alpha chain-like isoform X1 [K06751]
* 123828146: patr class I histocompatibility antigen, A-2 alpha chain-like [K06751]
* 123828149: patr class I histocompatibility antigen, A-2 alpha chain-like isoform X1 [K06751]
* 123828150: class I histocompatibility antigen, B alpha chain-like [K06751]
* 123828151: patr class I histocompatibility antigen, A-126 alpha chain-like [K06751]
* 123828154: HLA class I histocompatibility antigen, alpha chain G-like [K06751]
* IKBKG (123823081): NF-kappa-B essential modulator isoform X1 [K07210]
* KRAS (123812406): GTPase KRas isoform X1 [K07827]
* NRAS (123804414): GTPase NRas [K07828]
* RASA2 (123814395): ras GTPase-activating protein 2 isoform X1 [K08053]
* HPN (123823824): hepsin [K08665; EC 3.4.21.106]
* CREB5 (123811809): cyclic AMP-responsive element-binding protein 5 isoform X1 [K09047]
* CREB3L4 (123804840): cyclic AMP-responsive element-binding protein 3-like protein 4 [K09048]
* CREB3L1 (123810038): cyclic AMP-responsive element-binding protein 3-like protein 1 isoform X1 [K09048]
* CREB3L3 (123813639): cyclic AMP-responsive element-binding protein 3-like protein 3 isoform X1 [K09048]
* CREB3 (123819667): cyclic AMP-responsive element-binding protein 3 isoform X1 [K09048]
* CREB3L2 (123829665): cyclic AMP-responsive element-binding protein 3-like protein 2 isoform X1 [K09048]
* ATF6B (123810486): cyclic AMP-dependent transcription factor ATF-6 beta isoform X1 [K09049]
* REL (123811921): proto-oncogene c-Rel isoform X1 [K09254]
* IRF7 (123807315): interferon regulatory factor 7 [K09447]
* DNAJA3 (123807173): DnaJ homolog subfamily A member 3 [K09504]
* TRAF5 (123818527): TNF receptor-associated factor 5 [K09849]
* PMAIP1 (123826163): phorbol-12-myristate-13-acetate-induced protein 1 [K10131]
* CCND2 (123813418): G1/S-specific cyclin-D2 [K10151]
* CCND3 (123821479): G1/S-specific cyclin-D3 isoform X1 [K10152]
* UBE3A (123809598): ubiquitin-protein ligase E3 A [K10587; EC 2.3.2.26]
* DDB1 (123829290): DNA damage-binding protein 1 [K10610]
* UBR4 (123831784): E3 ubiquitin-protein ligase UBR4 [K10691; EC 2.3.2.27]
* JAK1 (123816436): tyrosine-protein kinase JAK1 [K11217; EC 2.7.10.2]
* JAK3 (123828481): tyrosine-protein kinase JAK3 [K11218; EC 2.7.10.2]
* 123817091: LOW QUALITY PROTEIN: signal transducer and activator of transcription 5A-like [K11223]
* STAT5B (123816875): signal transducer and activator of transcription 5B isoform X1 [K11224]
* 123804381: histone H2B type 2-F [K11252]
* 123804382: histone H2B type 2-E [K11252]
* 123804383: histone H2B type 2-E [K11252]
* 123804463: histone H2B type 1-C/E/F/G/I [K11252]
* 123804551: histone H2B type 1-A [K11252]
* 123804552: histone H2B type 1-A-like [K11252]
* 123804731: histone H2B type 2-E [K11252]
* 123804800: histone H2B type 1-C/E/F/G/I [K11252]
* 123804801: histone H2B type 1-C/E/F/G/I [K11252]
* 123804802: histone H2B type 1-M [K11252]
* 123804803: histone H2B type 1-C/E/F/G/I [K11252]
* 123804804: histone H2B type 1-B-like [K11252]
* 123804805: histone H2B type 1-C/E/F/G/I [K11252]
* 123817962: histone H2B type 2-E1 [K11252]
* 123824952: histone H2B subacrosomal variant-like [K11252]
* 123826646: histone H2B type 1-K-like [K11252]
* 123826650: histone H2B type 1-K [K11252]
* 123826651: histone H2B type 1-K-like [K11252]
* 123826652: histone H2B type 1-K-like [K11252]
* 123826653: histone H2B type 1-C/E/F/G/I [K11252]
* 123826662: histone H2B type 1-C/E/F/G/I-like [K11252]
* 123804384: histone H4 [K11254]
* 123804756: histone H4 [K11254]
* 123804808: histone H4 [K11254]
* 123804809: histone H4 [K11254]
* 123804810: histone H4 [K11254]
* 123804811: histone H4 isoform X1 [K11254]
* 123804812: histone H4 [K11254]
* 123826656: histone H4 [K11254]
* HDAC3 (123811396): histone deacetylase 3 [K11404; EC 3.5.1.98]
* HDAC8 (123819102): histone deacetylase 8 isoform X1 [K11405; EC 3.5.1.98]
* HDAC5 (123817020): histone deacetylase 5 isoform X1 [K11406; EC 3.5.1.98]
* HDAC4 (123823157): histone deacetylase 4 isoform X1 [K11406; EC 3.5.1.98]
* HDAC6 (123832758): histone deacetylase 6 isoform X1 [K11407; EC 3.5.1.98]
* HDAC7 (123812379): histone deacetylase 7 isoform X1 [K11408; EC 3.5.1.98]
* HDAC9 (123811461): histone deacetylase 9 [K11409; EC 3.5.1.98]
* HDAC11 (123827006): histone deacetylase 11 isoform X1 [K11418; EC 3.5.1.98]
* DDX3X (123832654): ATP-dependent RNA helicase DDX3X isoform X1 [K11594; EC 5.6.2.7]
* CHD4 (123810561): chromodomain-helicase-DNA-binding protein 4 isoform X1 [K11643; EC 5.6.2.-]
* USP7 (123815473): ubiquitin carboxyl-terminal hydrolase 7 isoform X1 [K11838; EC 3.4.19.12]
* 123818223: ubiquitin carboxyl-terminal hydrolase 7 [K11838; EC 3.4.19.12]
* DLG1 (123826784): disks large homolog 1 isoform X1 [K12076]
* EGR2 (123820941): E3 SUMO-protein ligase EGR2 [K12496]
* EGR3 (123828340): early growth response protein 3 isoform X1 [K12497]
* HNRNPK (123819661): heterogeneous nuclear ribonucleoprotein K [K12886]
* BAK1 (123816219): bcl-2 homologous antagonist/killer [K14021]
* VDAC3 (123807653): voltage-dependent anion-selective channel protein 3 isoform X1 [K15041]
* VAC14 (123806062): protein VAC14 homolog isoform X1 [K15305]
* RANBP1 (123806605): ran-specific GTPase-activating protein [K15306]
* 123814638: nuclear autoantigen Sp-100-like [K15413]
* 123815468: nuclear body protein SP140-like protein [K15413]
* SP100 (123823197): nuclear autoantigen Sp-100 [K15413]
* 123828162: nuclear autoantigen Sp-100-like [K15413]
* SND1 (123829667): staphylococcal nuclease domain-containing protein 1 [K15979]
* MRPS18B (123810329): small subunit ribosomal protein S18b, mitochondrial [K16174]
* SCRIB (123832920): protein scribble homolog isoform X1 [K16175]
* EIF2AK2 (123811472): interferon-induced, double-stranded RNA-activated protein kinase [K16195; EC 2.7.11.1]
* 123808515: LOW QUALITY PROTEIN: 14-3-3 protein beta\/alpha-like [K16197]
* YWHAB (123814839): 14-3-3 protein beta/alpha [K16197]
* YWHAQ (123822462): 14-3-3 protein theta [K16197]
* YWHAZ (123833064): 14-3-3 protein zeta/delta [K16197]
* YWHAG (123806362): 14-3-3 protein gamma [K16198]
* YWHAH (123811001): 14-3-3 protein eta [K16198]
* RBL2 (123805724): retinoblastoma-like protein 2 isoform X1 [K16332]
* HDAC10 (123816249): polyamine deacetylase HDAC10 isoform X1 [K18671; EC 3.5.1.98]
